Organism: Limnobaculum parvum HYN0051, genome GCF_003096015.2 (Gammaproteobacteria); 6 of 8 orthologous groups of one pathway present.

- UbiE, Ubiquinone/menaquinone biosynthesis C-methylase UbiE/MenG (COG2226): HYN51_RS04555 (WP_108901749.1, 240 aa), HYN51_RS07600 (WP_108899472.1, 273 aa), HYN51_RS08150 (WP_108899575.1, 247 aa), HYN51_RS14660 (WP_108902080.1, 251 aa)
- CypX, Cytochrome P450 (COG2124; EC 1.14.14.46): HYN51_RS12495 (WP_108900330.1, 421 aa)
  a C2-C8-saturated long-chain fatty acyl-[ACP] + 2 reduced [flavodoxin] + 3 O2 = 6-carboxyhexanoyl-[ACP] + a fatty aldehyde + 2 oxidized [flavodoxin] + 3 H2O + 3 H(+)
- BioA, Adenosylmethionine-8-amino-7-oxononanoate aminotransferase (COG0161; EC 2.6.1.62): HYN51_RS04760 (WP_108901784.1, 428 aa)
  (8S)-8-amino-7-oxononanoate + S-adenosyl-L-methionine = S-adenosyl-4-methylsulfanyl-2-oxobutanoate + (7R,8S)-7,8-diammoniononanoate
- BioD, Dethiobiotin synthetase (COG0132; EC 6.3.3.3): HYN51_RS04750 (WP_108902165.1, 228 aa), HYN51_RS07415 (WP_108899442.1, 223 aa)
  (7R,8S)-7,8-diammoniononanoate + CO2 + ATP = (4R,5S)-dethiobiotin + ADP + phosphate + 3 H(+)
- BioB, Biotin synthase (COG0502; EC 2.8.1.6): HYN51_RS04755 (WP_108901783.1, 345 aa)
  (4R,5S)-dethiobiotin + (sulfur carrier)-SH + 2 reduced [2Fe-2S]-[ferredoxin] + 2 S-adenosyl-L-methionine = (sulfur carrier)-H + biotin + 2 5'-deoxyadenosine + 2 L-methionine + 2 oxidized [2Fe-2S]-[ferredoxin]
- BirA2, Biotin-protein ligase (COG0340; EC 6.3.4.15): HYN51_RS00880 (WP_108901125.1, 327 aa)
  biotin + L-lysyl-[protein] + ATP = N(6)-biotinyl-L-lysyl-[protein] + AMP + diphosphate + H(+)
Not found in this genome: BioW (COG1424), BioF (COG0156)

Pathway or system: Biotin biosynthesis.
